EMBL GEMs Limnoraphis robusta CS 951: Histidine metabolism
Organism: Limnoraphis robusta CS 951
10 reactions and 6 genes.
The model file names no subsystems; reactions are grouped by the subsystem or pathway that their identifiers have in BiGG, VMH, KEGG or MetaCyc, so a group may be only a fragment of its pathway.

- Allantoate + H2O <-> (-)-Ureidoglycolate + Urea in the cytosol. Allantoate amidinohydrolase  reversible (EC 3.5.3.4), no gene assigned.
- ATP + 5-Phospho-alpha-D-ribose 1-diphosphate -> Diphosphate + 1-(5-Phosphoribosyl)-ATP in the cytosol. ATP phosphoribosyltransferase (EC 2.4.2.17), encoded by WP_046277990.1.
- H2O + 1-(5-Phosphoribosyl)-ATP -> H+ + Diphosphate + 1-(5-Phosphoribosyl)-AMP in the cytosol. Phosphoribosyl-ATP pyrophosphatase (EC 3.6.1.31), encoded by WP_046279684.1.
- H2O + 1-(5-Phosphoribosyl)-AMP -> 1-(5-Phosphoribosyl)-5-[(5-phosphoribosylamino)methylideneamino]imidazole-4-carboxamide in the cytosol. Phosphoribosyl-AMP cyclohydrolase (EC 3.5.4.19), encoded by WP_046279684.1.
- 1-(5-Phosphoribosyl)-5-[(5-phosphoribosylamino)methylideneamino]imidazole-4-carboxamide <-> 5-[(5-phospho-1-deoxyribulos-1-ylamino)methylideneamino]-1-(5-phosphoribosyl)imidazole-4-carboxamide in the cytosol. 1-(5-phosphoribosyl)-5-[(5-phosphoribosylamino)methylideneamino)imidazole-4-carboxamide isomerase (EC 5.3.1.16), encoded by WP_046278452.1.
- L-Glutamine + 5-[(5-phospho-1-deoxyribulos-1-ylamino)methylideneamino]-1-(5-phosphoribosyl)imidazole-4-carboxamide -> 5-Amino-1-(5-Phospho-D-ribosyl)imidazole-4-carboxamide + D-erythro-1-(Imidazol-4-yl)glycerol 3-phosphate + L-Glutamate + H+ in the cytosol. Imidazole-glycerol-3-phosphate synthase (EC 4.1.3.-), encoded by WP_046279504.1.
- D-erythro-1-(Imidazol-4-yl)glycerol 3-phosphate -> H2O + 3-(Imidazol-4-yl)-2-oxopropyl phosphate in the cytosol. Imidazoleglycerol-phosphate dehydratase (EC 4.2.1.19), encoded by WP_046280996.1.
- L-Glutamate + 3-(Imidazol-4-yl)-2-oxopropyl phosphate -> 2-Oxoglutarate + L-Histidinol phosphate in the cytosol. Histidinol-phosphate transaminase (EC 2.6.1.9), encoded by WP_046277713.1.
- H2O + L-Histidinol phosphate -> L-Histidinol + Phosphate in the cytosol. Histidinol-phosphatase (EC 3.1.3.15), no gene assigned.
- H2O + L-Histidinol + 2 NAD+ -> 3 H+ + L-Histidine + 2 NADH in the cytosol. Histidinol dehydrogenase (EC 1.1.1.23), no gene assigned.